Organism: Coffea canephora
Source: MapMan bin assignment (PLAZA 5.0)

Genes assigned to this bin (2):
- Cc02_g16400
- Cc07_g10830

MapMan bin: RNA processing > RNA chaperone activities > RNA chaperone (CSP)
Identifier: 16.7.1
Parent bin: RNA processing > RNA chaperone activities
